# Oxidative phosphorylation - Tetrahymena thermophila
KEGG pathway tet00190
Organism: Tetrahymena thermophila (Eukaryotes > Protists > Alveolates > Ciliates)
The steps and any description are KEGG's general ones. This genome's genes are matched to them by orthology.
Class: Metabolism > Energy metabolism

Reactions
- Succinate + Quinone => Fumarate + Hydroquinone. Quinone + Succinate <=> Hydroquinone + Fumarate (R02164, EC 1.3.5.1). Catalysed by succinate dehydrogenase (ubiquinone) flavoprotein subunit: TTHERM_00047080; succinate dehydrogenase (ubiquinone) iron-sulfur subunit: TTHERM_00241700.
- Ubiquinone + NADH + H+ => Ubiquinol + NAD+. Ubiquinone + NADH + H+ + 4 H+ <=> Ubiquinol + NAD+ + 4 H+ (R11945, EC 7.1.1.2). Catalysed by NADH-ubiquinone oxidoreductase chain 1: nad1_a (TepyoMp40); NADH-ubiquinone oxidoreductase chain 2: nad2 (TepyoMp11); NADH-ubiquinone oxidoreductase chain 3: nad3 (TepyoMp26); NADH-ubiquinone oxidoreductase chain 4: nad4 (TepyoMp44); NADH-ubiquinone oxidoreductase chain 5: nad5 (TepyoMp33); NADH dehydrogenase (ubiquinone) Fe-S protein 1: TTHERM_00194260; NADH dehydrogenase (ubiquinone) Fe-S protein 2: nad7 (TepyoMp12); NADH dehydrogenase (ubiquinone) Fe-S protein 7: nad10 (TepyoMp09); NADH dehydrogenase (ubiquinone) Fe-S protein 8: TTHERM_00294640; NADH dehydrogenase (ubiquinone) flavoprotein 1: TTHERM_00193910; NADH dehydrogenase (ubiquinone) flavoprotein 2: TTHERM_00335630.
- Ubiquinone + Succinate <=> Ubiquinol + Fumarate (R13223, EC 1.3.5.1). Catalysed by succinate dehydrogenase (ubiquinone) flavoprotein subunit: TTHERM_00047080; succinate dehydrogenase (ubiquinone) iron-sulfur subunit: TTHERM_00241700.

Other genes on the map
- TTHERM_00526930: ETC complex I subunit motif protein [K03937]
- TTHERM_000129647: GRAM domain protein [K03938]
- TTHERM_00497570: zinc-finger protein [K03939]
- TTHERM_00659070: ribosomal protein L51/S25/CI-B8 domain protein [K03946]
- TTHERM_01161000: ETC complex I subunit motif protein [K03949]
- TTHERM_00557760: NAD-dependent epimerase/dehydratase family protein [K03953]
- TTHERM_00304359: acyl carrier protein [K03955]
- TTHERM_01005100: acyl carrier protein [K03955]
- TTHERM_00194499: NADH:ubiquinone oxidoreductase 17.2 kDa subunit [K11352]
- TTHERM_00295080: Rieske iron-sulfur protein, ubiquinol-cytochrome C reductase iron-sulfur subunit [K00411; EC 7.1.1.8]
- cob (TepyoMp32): apocytochrome b [K00412]
- TTHERM_00918500: cytochrome protein c1 [K00413]
- cox1 (TepyoMp39): cytochrome c oxidase subunit 1 [K02256; EC 7.1.1.9]
- TTHERM_00637410: cytochrome C oxidase assembly protein COX11 [K02258]
- TTHERM_00497120: cytochrome C oxidase assembly protein COX15, putative [K02259; EC 1.17.99.9]
- TTHERM_001125183: cytochrome C oxidase copper chaperone [K02260]
- TTHERM_00532800: cytochrome C domain protein [K08738]
- TTHERM_00773580: cytochrome C-like protein [K08738]
- TTHERM_000548129: peptidyl-prolyl cis-trans isomerase, cyclophilin-type family protein [K02132]
- TTHERM_00571860: ATP synthase F1, alpha subunit [K02132]
- TTHERM_00585260: ATP synthase F1, beta subunit [K02133; EC 7.1.2.2]
- TTHERM_00118610: ATP synthase F1, gamma subunit [K02136]
- TTHERM_00684790: ATP synthase F1, delta subunit [K02137]
- atp9 (TepyoMp18): ATP synthase F0 subunit 9 [K02128]
- TTHERM_00339640: vacuolar H+-ATPase A subunit [K02145; EC 7.1.2.2]
- TTHERM_00529860: vacuolar V-type H(+)-ATPase B subunit [K02147]
- TTHERM_00105320: vacuolar ATP synthase subunit C [K02148]
- TTHERM_00821870: V-type ATPase, D subunit [K02149]
- TTHERM_00106800: vacuolar ATP synthase subunit E [K02150]
- TTHERM_00193660: vacuolar ATP synthase subunit E [K02150]
- TTHERM_00628600: vacuolar ATP synthase subunit E [K02150]
- TTHERM_00047070: V-type proton ATPase subunit F [K02151]
- TTHERM_00052460: V-type proton ATPase subunit G [K02152]
- TTHERM_00161250: vacuolar ATP synthase subunit H [K02144]
- TTHERM_00161260: vacuolar ATP synthase subunit H [K02144]
- TTHERM_00266570: V-ATPase A subunit 9-2 isotype of the V0 sector [K02154]
- TTHERM_00372530: V-ATPase A subunit 9-2 isotype of the V0 sector [K02154]
- TTHERM_00463420: V-ATPase A subunit 9-2 isotype of the V0 sector [K02154]
- TTHERM_01005210: V-ATPase A subunit 9-2 isotype of the V0 sector [K02154]
- TTHERM_01014710: V-ATPase A subunit 9-2 isotype of the V0 sector [K02154]
- TTHERM_01332070: V-ATPase A subunit 9-2 isotype of the V0 sector [K02154]
- TTHERM_00112470: vacuolar type H+-ATPase proteolipid subunit [K02155]
- TTHERM_00653620: vacuolar type H+-ATPase proteolipid subunit [K02155]
- TTHERM_00218330: vacuolar proton-ATPase subunit C proteolipid protein [K03661]
- TTHERM_00433470: vacuolar ATP synthase [K02146]
- TTHERM_00474480: ATP synthase subunit H [K02153]
- TTHERM_00105560: inorganic pyrophosphatase [K01507; EC 3.6.1.1]
- TTHERM_00143770: inorganic pyrophosphatase [K01507; EC 3.6.1.1]
- TTHERM_00327150: inorganic pyrophosphatase [K01507; EC 3.6.1.1]
- TTHERM_00997670: inorganic pyrophosphatase [K01507; EC 3.6.1.1]

Modules complete in this genome
- Cytochrome bc1 complex respiratory unit (M00151)
